A KEGG organism pathway
Organism: Bacillus thuringiensis serovar konkukian 97-27 (Prokaryotes > Bacteria > Bacilli > Bacillus)
The steps and any description are KEGG's general ones. This genome's genes are matched to them by orthology.

Reactions:
* Formamide => Ammonia. Formamide + H2O <=> Formate + Ammonia (R00524, EC 3.5.1.49). Catalysed by formamidase: BT9727_3682.
* L-Aspartate => L-Asparagine. ATP + L-Aspartate + Ammonia <=> AMP + Diphosphate + L-Asparagine (R00483, EC 6.3.1.1). Catalysed by aspartate--ammonia ligase: asnA (BT9727_1655).
* L-Asparagine => L-Aspartate. L-Asparagine + H2O <=> L-Aspartate + Ammonia (R00485, EC 3.5.1.1). Catalysed by L-asparaginase: ansA (BT9727_1378), aspG (BT9727_2884).
* Glycine <=> L-Serine. 5,10-Methylenetetrahydrofolate + Glycine + H2O <=> Tetrahydrofolate + L-Serine (R00945, EC 2.1.2.1). Catalysed by glycine hydroxymethyltransferase: glyA (BT9727_4998).

Compounds on the reference map, across all species:
Ammonia; Glycine; L-Aspartate; L-Serine; L-Phenylalanine; L-Tyrosine; L-Cysteine; L-Asparagine; L-Valine; Glutamate; L-Isoleucine; Formamide; Mandelonitrile; Prunasin; Hydrogen cyanide; Alanine; Linamarin; 3-Cyano-L-alanine; Acetone cyanohydrin; N-Hydroxy-L-tyrosine; (E)-2-Methylpropanal oxime; (S)-4-Hydroxymandelonitrile; (E)-4-Hydroxyphenylacetaldoxime; Dhurrin; 3-Aminopropiononitrile; gamma-Glutamyl-beta-cyanoalanine; alpha-Aminopropiononitrile; gamma-Amino-gamma-cyanobutanoate; gamma-Glutamyl-beta-aminopropiononitrile; Amygdalin; Lotaustralin; N,N-Dihydroxy-L-tyrosine; Phenylacetonitrile; (Z)-Phenylacetaldehyde oxime; (2R)-2-Hydroxy-2-methylbutanenitrile; (E)-2-Methylbutanal oxime; N-Hydroxy-L-phenylalanine; (E)-Phenylacetaldoxime; N,N-Dihydroxy-L-phenylalanine; N-Hydroxy-L-isoleucine; N,N-Dihydroxy-L-isoleucine; (Z)-2-Methylbutanal oxime; N-Hydroxy-L-valine; N,N-Dihydroxy-L-valine; (Z)-2-Methylpropanal oxime

The pathway described above: Cyanoamino acid metabolism - Bacillus thuringiensis serovar konkukian 97-27
KEGG pathway btk00460
Class: Metabolism > Metabolism of other amino acids

Related pathways:
* Alanine, aspartate and glutamate metabolism; Glycine, serine and threonine metabolism; Cysteine and methionine metabolism; Valine, leucine and isoleucine biosynthesis; Tyrosine metabolism; Phenylalanine metabolism; beta-Alanine metabolism; Selenocompound metabolism; D-Amino acid metabolism; Glutathione metabolism; Nitrogen metabolism
